A KEGG organism pathway
Organism: Thalassobaculum sp. OXR-137 (Prokaryotes > Bacteria > Alphaproteobacteria > Thalassobaculum)
The steps and any description are KEGG's general ones. This genome's genes are matched to them by orthology.

## Interactions and regulation (reference wiring, genes placed by orthology)
* T8K17_02760 [pleC] group (T8K17_02760 [pleC], T8K17_02765 [pleC], T8K17_03510 [pleC], T8K17_06305 [pleC], T8K17_21380 [pleC], T8K17_23975 [pleC]) activates T8K17_20425 [pleD] by phosphorylation.
* dnaA induces expression of T8K17_20815 [dnaB].
* T8K17_23280 [cckA] activates T8K17_15290 [chpT] by phosphorylation.
* lon/brxL inhibits T8K17_04695 [ccrM].

## Genes
* lon (T8K17_18955): endopeptidase La [K01338; EC 3.4.21.53]
* brxL (T8K17_22735): protease Lon-related BREX system protein BrxL [K01338; EC 3.4.21.53]
* T8K17_04600: ATP-dependent Clp protease proteolytic subunit [K01358; EC 3.4.21.92]
* clpP (T8K17_18965): ATP-dependent Clp endopeptidase proteolytic subunit ClpP [K01358; EC 3.4.21.92]
* dnaA (T8K17_04220): chromosomal replication initiator protein [K02313]
* T8K17_20815: replicative DNA helicase [K02314; EC 5.6.2.3]
* T8K17_20425: PleD family two-component system response regulator [K02488; EC 2.7.7.65]
* murG (T8K17_13000): undecaprenyldiphospho-muramoylpentapeptide beta-N-acetylglucosaminyltransferase [K02563; EC 2.4.1.227]
* ftsZ (T8K17_12970): cell division protein FtsZ [K03531]
* clpX (T8K17_18960): ATP-dependent Clp protease ATP-binding subunit ClpX [K03544]
* T8K17_13005: putative peptidoglycan glycosyltransferase FtsW [K03588; EC 2.4.99.28]
* ftsA (T8K17_12975): cell division protein FtsA [K03590]
* T8K17_02760: PAS-domain containing protein [K07716; EC 2.7.13.3]
* T8K17_02765: ATP-binding protein [K07716; EC 2.7.13.3]
* T8K17_03510: HAMP domain-containing sensor histidine kinase [K07716; EC 2.7.13.3]
* T8K17_06305: HAMP domain-containing sensor histidine kinase [K07716; EC 2.7.13.3]
* T8K17_21380: ATP-binding protein [K07716; EC 2.7.13.3]
* T8K17_23975: histidine kinase dimerization/phospho-acceptor domain-containing protein [K07716; EC 2.7.13.3]
* rseP (T8K17_16565): regulator of sigma E protease [K11749; EC 3.4.24.-]
* T8K17_04695: site-specific DNA-methyltransferase [K13581; EC 2.1.1.72]
* T8K17_23280: response regulator [K13587; EC 2.7.13.3]
* T8K17_15290: histidine phosphotransferase family protein [K13588]

Name of this pathway: Cell cycle - Caulobacter - Thalassobaculum sp. OXR-137
KEGG pathway thar04112
Class: Cellular Processes > Cell growth and death

Cell cycle progression of Caulobacter crescentus is implemented by an elaborate transcriptional regulatory network. During the life cycle, Caulobacter divides asymmetrically producing two distinct cell types with specialized development programs. The sessile stalked cell immediately initiates a new round of division cycle, whereas the motile swarmer cell remains in the G1 phase for a defined interval before differentiating into the stalked cell and entering into the S phase. The division process is centered around three master regulator proteins, DnaA, GcrA, and CtrA. DnaA and GcrA together drive the synthesis of proteins needed to complete DNA replication. CtrA controls the transcription of a diverse group of genes, which are required for essential morphological, metabolic, and cell cycle events.
